# Amino acid metabolism > biosynthesis > glutamate family > histidine > histidinol dehydrogenase

Organism: Gossypium hirsutum
Source: MapMan bin assignment (PLAZA 5.0)

Genes assigned to this bin (2):
- Gohir.A13G125500
- Gohir.D13G129300

Identifier: 4.1.1.2.9
Parent bin: Amino acid metabolism > biosynthesis > glutamate family > histidine
